Protein modification > acetylation > NatC N-terminal acetylase complex
Oryza alta, MapMan bin assignment (PLAZA 5.0)

Identifier: 18.2.3
Parent bin: Protein modification > acetylation
Child terms with annotated genes: Protein modification > acetylation > NatC N-terminal acetylase complex > catalytic component NAA30 (2); Protein modification > acetylation > NatC N-terminal acetylase complex > auxiliary component NAA35 (3)

Protein modification > acetylation > NatC N-terminal acetylase complex > catalytic component NAA30 (2):
GWHGAZTO064251, GWHGAZTO012225

Protein modification > acetylation > NatC N-terminal acetylase complex > auxiliary component NAA35 (3):
GWHGAZTO021308, GWHGAZTO021309, GWHGAZTO072911
